MapMan bin: DNA damage response > DNA damage sensing and signalling > DNA damage checkpoint activation > 9-1-1 DNA damage sensor complex > component RAD9
Species: Pisum sativum
Database: MapMan bin assignment (PLAZA 5.0)
Identifier: 14.1.3.2.1
Parent bin: DNA damage response > DNA damage sensing and signalling > DNA damage checkpoint activation > 9-1-1 DNA damage sensor complex

Genes assigned to this bin (2):
- Psat6g098120
- Psat0s4314g0040
